ADP-L-glycero-beta-D-manno-heptose biosynthesis in Bradyrhizobium shewense

Class: Nucleotide-sugar biosynthesis. Proteins placed by automatic annotation (unreviewed entries).

Sub-pathway: ADP-L-glycero-beta-D-manno-heptose from D-glycero-beta-D-manno-heptose 7-phosphate
Step 1 of 4: D-glycero-beta-D-manno-heptose-7-phosphate kinase (EC 2.7.1.167); D-glycero-beta-D-manno-heptose 1-phosphate adenylyltransferase (EC 2.7.7.70). Genes: hldE (GA0061098_100978, A0A1C3WQD7)
  D-glycero-beta-D-manno-heptose 7-phosphate + ATP = D-glycero-beta-D-manno-heptose 1,7-bisphosphate + ADP + H(+) [RHEA:27473]
  D-glycero-beta-D-manno-heptose 1-phosphate + ATP + H(+) = ADP-D-glycero-beta-D-manno-heptose + diphosphate [RHEA:27465]
Step 4 of 4: ADP-glyceromanno-heptose 6-epimerase (EC 5.1.3.20). Genes: hldD (GA0061098_100979, A0A1C3WQX7)
  ADP-D-glycero-beta-D-manno-heptose = ADP-L-glycero-beta-D-manno-heptose [RHEA:17577]
